# Protein biosynthesis > translation initiation > Pre-Initiation Complex (PIC) module > eIF2 Met-tRNA binding factor activity > eIF2 Met-tRNA binding factor complex > component eIF2-alpha

Organism: Marchantia polymorpha
Source: MapMan bin assignment (PLAZA 5.0)

Genes assigned to this bin (1):
- Mapoly0015s0123

Identifier: 17.4.1.2.1.1
Parent bin: Protein biosynthesis > translation initiation > Pre-Initiation Complex (PIC) module > eIF2 Met-tRNA binding factor activity > eIF2 Met-tRNA binding factor complex
